# RNA degradation - Pezoporus occidentalis (night parrot)
KEGG pathway pocc03018
Organism: Pezoporus occidentalis (night parrot) (Eukaryotes > Animals > Birds > Psittaciformes)
Genes are placed on KEGG's reference pathway by orthology. The organism may not use every step.
Only part of this genome's gene assignments is listed here.
Class: Genetic Information Processing > Folding, sorting and degradation

Genes:
PFKL (134157473): 6-phosphofructokinase 1 [K00850; EC 2.7.1.11]
PFKP (134165108): 6-phosphofructokinase 1 [K00850; EC 2.7.1.11]
PFKM (134168950): 6-phosphofructokinase 1 [K00850; EC 2.7.1.11]
PNPT1 (134158905): polyribonucleotide nucleotidyltransferase [K00962; EC 2.7.7.8]
PARN (134160146): poly(A)-specific ribonuclease [K01148; EC 3.1.13.4]
PNLDC1 (134175660): poly(A)-specific ribonuclease [K01148; EC 3.1.13.4]
HSPA9 (134169031): molecular chaperone DnaK [K04043]
HSPD1 (134164188): chaperonin GroEL [K04077; EC 5.6.1.7]
EXOSC8 (134161830): exosome complex component RRP43 [K12586]
EXOSC10 (134156619): exosome complex exonuclease RRP6 [K12591; EC 3.1.13.-]
MPHOSPH6 (134163466): M-phase phosphoprotein 6, animal type [K12593]
SKIC3 (134163005): superkiller protein 3 [K12600]
SKIC8 (134167206): WD repeat-containing protein 61 [K12602]
CNOT1 (134164931): CCR4-NOT transcription complex subunit 1 [K12604]
CNOT2 (134161152): CCR4-NOT transcription complex subunit 2 [K12605]
PATL1 (134175490): DNA topoisomerase 2-associated protein PAT1 [K12617]
XRN2 (134158444): 5'-3' exoribonuclease 2 [K12619; EC 3.1.13.-]
LSM3 (134173342): U6 snRNA-associated Sm-like protein LSm3 [K12622]
LSM4 (134171779): U6 snRNA-associated Sm-like protein LSm4 [K12623]
LSM6 (134155537): U6 snRNA-associated Sm-like protein LSm6 [K12625]
LSM7 (134163639): U6 snRNA-associated Sm-like protein LSm7 [K12626]
LSM8 (134159087): U6 snRNA-associated Sm-like protein LSm8 [K12627]
PABPC1 (134167994): polyadenylate-binding protein [K13126]
PABPC4 (134169971): polyadenylate-binding protein [K13126]
PABPC1L (134175800): polyadenylate-binding protein [K13126]
